L-tryptophan degradation via pyruvate pathway in Brachyspira suanatina

Class: Amino-acid degradation. Proteins placed by automatic annotation (unreviewed entries).

Sub-pathway: indole and pyruvate from L-tryptophan
Step 1 of 1: tryptophanase (EC 4.1.99.1). Genes: tnaA (BRSU_2774, A0A0G4KB28)
  L-tryptophan + H2O = indole + pyruvate + NH4(+) [RHEA:19553]
